L-serine biosynthesis in Hoyosella altamirensis

Class: Amino-acid biosynthesis. Proteins placed by automatic annotation (unreviewed entries).

Sub-pathway: L-serine from 3-phospho-D-glycerate
Step 1 of 3: phosphoglycerate dehydrogenase (EC 1.1.1.95); 2-oxoglutarate reductase (EC 1.1.1.399). Genes: FHU29_000660 (A0A839RJC3)
  (2R)-3-phosphoglycerate + NAD(+) = 3-phosphooxypyruvate + NADH + H(+) [RHEA:12641]
  (R)-2-hydroxyglutarate + NAD(+) = 2-oxoglutarate + NADH + H(+) [RHEA:49612]
Step 2 of 3: phosphoserine transaminase (EC 2.6.1.52). Genes: serC (FHU29_003824, A0A839RR94)
  O-phospho-L-serine + 2-oxoglutarate = 3-phosphooxypyruvate + L-glutamate [RHEA:14329]
  4-(phosphooxy)-L-threonine + 2-oxoglutarate = (R)-3-hydroxy-2-oxo-4-phosphooxybutanoate + L-glutamate [RHEA:16573]
Step 3 of 3: phosphoserine phosphatase (EC 3.1.3.3). Genes: FHU29_000234 (A0A839RHA7)
  O-phospho-L-serine + H2O = L-serine + phosphate [RHEA:21208]
  O-phospho-D-serine + H2O = D-serine + phosphate [RHEA:24873]
